Glycine, serine and threonine metabolism - Carnobacterium antarcticum
KEGG pathway carc00260
Organism: Carnobacterium antarcticum (Prokaryotes > Bacteria > Bacilli > Carnobacterium)
Projected from a reference pathway through KEGG orthologs, so not all of it need apply to this organism.
Class: Metabolism > Amino acid metabolism

Serine is derived from 3-phospho-D-glycerate, an intermediate of glycolysis, and glycine is derived from serine. Threonine is an essential amino acid, which animals cannot synthesize. In bacteria and plants, threonine is derived from aspartate.

Threonine biosynthesis, aspartate => homoserine => threonine (module M00018, complete in this genome):
(1) L-Aspartate => 4-Phospho-L-aspartate. ATP + L-Aspartate <=> ADP + 4-Phospho-L-aspartate (R00480, EC 2.7.2.4). Catalysed by aspartate kinase: NY10_1122.
(2) 4-Phospho-L-aspartate => L-Aspartate 4-semialdehyde. L-Aspartate 4-semialdehyde + Orthophosphate + NADP+ <=> 4-Phospho-L-aspartate + NADPH + H+ (R02291, EC 1.2.1.11). Catalysed by aspartate-semialdehyde dehydrogenase: NY10_288.
(3) L-Aspartate 4-semialdehyde <=> L-Homoserine. L-Homoserine + NAD+ <=> L-Aspartate 4-semialdehyde + NADH + H+ (R01773, EC 1.1.1.3). Catalysed by homoserine dehydrogenase: NY10_72. Alternatively: L-Homoserine + NADP+ <=> L-Aspartate 4-semialdehyde + NADPH + H+ (R01775, EC 1.1.1.3). Catalysed by homoserine dehydrogenase: NY10_72.
(4) L-Homoserine => O-Phospho-L-homoserine. ATP + L-Homoserine <=> ADP + O-Phospho-L-homoserine (R01771, EC 2.7.1.39). Catalysed by homoserine kinase: NY10_74.
(5) O-Phospho-L-homoserine => L-Threonine. O-Phospho-L-homoserine + H2O <=> L-Threonine + Orthophosphate (R01466, EC 4.2.3.1). Catalysed by threonine synthase: NY10_73.

Glycine cleavage system (module M00621, complete in this genome):
(1) Glycine + Lipoylprotein <=> [Protein]-S8-aminomethyldihydrolipoyllysine + CO2 (R03425, EC 1.4.4.2). Catalysed by glycine cleavage system P protein (glycine dehydrogenase) subunit 1: NY10_1164; glycine cleavage system P protein (glycine dehydrogenase) subunit 2: NY10_1163.
(2) [Protein]-S8-aminomethyldihydrolipoyllysine + Tetrahydrofolate <=> Dihydrolipoylprotein + 5,10-Methylenetetrahydrofolate + Ammonia (R04125, EC 2.1.2.10). Catalysed by glycine cleavage system T protein (aminomethyltransferase): NY10_1166.
(3) Dihydrolipoylprotein => Lipoylprotein. Dihydrolipoylprotein + NAD+ <=> Lipoylprotein + NADH + H+ (R03815, EC 1.8.1.4). Catalysed by dihydrolipoyl dehydrogenase: NY10_1475, NY10_265, NY10_767.
(4) From the substrate of step 2: Glycine + Tetrahydrofolate => Ammonia + 5,10-Methylenetetrahydrofolate. Glycine + Tetrahydrofolate + NAD+ <=> 5,10-Methylenetetrahydrofolate + Ammonia + CO2 + NADH + H+ (R01221, EC 1.4.1.27). Catalysed by glycine cleavage system P protein (glycine dehydrogenase) subunit 1: NY10_1164; glycine cleavage system P protein (glycine dehydrogenase) subunit 2: NY10_1163; dihydrolipoyl dehydrogenase: NY10_1475, NY10_265, NY10_767; glycine cleavage system T protein (aminomethyltransferase): NY10_1166; glycine cleavage system H protein: NY10_1165, NY10_2199.

Serine biosynthesis, glycerate-3P => serine (module M00020, partly present):
(1) 3-Phospho-D-glycerate <=> 3-Phosphonooxypyruvate. 3-Phospho-D-glycerate + NAD+ <=> 3-Phosphonooxypyruvate + NADH + H+ (R01513, EC 1.1.1.95). Catalysed by D-3-phosphoglycerate dehydrogenase / 2-oxoglutarate reductase: NY10_2174.
(2) 3-Phosphonooxypyruvate <=> O-Phospho-L-serine. O-Phospho-L-serine + 2-Oxoglutarate <=> 3-Phosphonooxypyruvate + L-Glutamate (R04173, EC 2.6.1.52). Catalysed by phosphoserine aminotransferase: NY10_2173.
(3) O-Phospho-L-serine => L-Serine. Reaction R00582. No gene is listed for this step.

Further reactions:
  Glycine <=> L-Serine. 5,10-Methylenetetrahydrofolate + Glycine + H2O <=> Tetrahydrofolate + L-Serine (R00945, EC 2.1.2.1). Catalysed by glycine hydroxymethyltransferase: NY10_1087.
  D-Serine <=> Pyruvate. D-Serine <=> Pyruvate + Ammonia (R00221, EC 4.3.1.18). Catalysed by D-serine dehydratase: NY10_1546, NY10_753.
  L-Serine => L-Tryptophan. L-Serine + Indoleglycerol phosphate <=> L-Tryptophan + D-Glyceraldehyde 3-phosphate + H2O (R02722, EC 4.2.1.20). Catalysed by tryptophan synthase alpha chain: NY10_1541; tryptophan synthase beta chain: NY10_1540.
  D-Glycerate => 2-Phospho-D-glycerate. D-Glycerate + ATP <=> 2-Phospho-D-glycerate + ADP (R08572, EC 2.7.1.165). Catalysed by glycerate 2-kinase: NY10_2083.
  2-Phospho-D-glycerate <=> 3-Phospho-D-glycerate (R01518, EC 5.4.2.11, 5.4.2.12). Catalysed by 2,3-bisphosphoglycerate-dependent phosphoglycerate mutase: NY10_1255; 2,3-bisphosphoglycerate-independent phosphoglycerate mutase: NY10_2169.

Modules complete in this genome:
  Threonine biosynthesis, aspartate => homoserine => threonine (M00018)
  Glycine cleavage system (M00621)
